One subsystem of AGORA2 Coprococcus comes ERR1022382, a genome-scale metabolic model of Coprococcus comes ERR1022382, version 2.01: 18 reactions.

- chorismate → 4-hydroxybenzoate + Pyruvate in the cytosol. Chorismate pyruvate lyase (EC 4.1.3.40), no gene assigned.
- 4-hydroxybenzoate + all-trans-Octaprenyl diphosphate → 3-Octaprenyl-4-hydroxybenzoate + Diphosphate in the cytosol. Hydroxybenzoate octaprenyltransferase (EC 2.5.1.39), no gene assigned.
- 3-Octaprenyl-4-hydroxybenzoate + proton → 2-Octaprenylphenol + Carbon dioxide in the cytosol. Octaprenyl-hydroxybenzoate decarboxylase (EC 4.1.1.-), no gene assigned.
- 2-Octaprenylphenol + 2 ATP + 3 Water + Nicotinamide adenine dinucleotide → 2-Octaprenyl-6-hydroxyphenol + 2 ADP + 3 proton + Nicotinamide adenine dinucleotide - reduced + 2 hydrogenphosphate in the cytosol. 2-Octaprenylphenol hydroxylase (anaerobic), no gene assigned.
- 2-Octaprenyl-6-hydroxyphenol + S-Adenosyl-L-methionine → 2-Octaprenyl-6-methoxyphenol + S-Adenosyl-L-homocysteine + proton in the cytosol. 2-octaprenyl-6-hydroxyphenol methylase (EC 2.1.1.222, 2.1.1.64), no gene assigned.
- 2-Octaprenyl-6-methoxyphenol + 2 ATP + 3 Water + Nicotinamide adenine dinucleotide → 2-Octaprenyl-6-methoxy-1,4-benzoquinol + 2 ADP + 3 proton + Nicotinamide adenine dinucleotide - reduced + 2 hydrogenphosphate in the cytosol. 2-octaprenyl-6-methoxyphenol hydroxylase (anaerobic) (EC 1.14.13.-), no gene assigned.
- 2-Octaprenyl-6-methoxy-1,4-benzoquinol + S-Adenosyl-L-methionine → 2-Octaprenyl-3-methyl-6-methoxy- 1,4-benzoquinol + S-Adenosyl-L-homocysteine + proton in the cytosol. 2-Octaprenyl-6-methoxy-benzoquinol methylase (EC 2.1.1.201), no gene assigned.
- 2-Octaprenyl-3-methyl-6-methoxy- 1,4-benzoquinol + 2 ATP + 3 Water + Nicotinamide adenine dinucleotide → 2-Octaprenyl-3-methyl-5-hydroxy-6-methoxy-1,4-benzoquinol + 2 ADP + 3 proton + Nicotinamide adenine dinucleotide - reduced + 2 hydrogenphosphate in the cytosol. 2-Octaprenyl-3-methyl-6-methoxy-1,4-benzoquinol hydroxylase (anaerobic) (EC 1.14.13.-), no gene assigned.
- 2-Octaprenyl-3-methyl-5-hydroxy-6-methoxy-1,4-benzoquinol + S-Adenosyl-L-methionine → S-Adenosyl-L-homocysteine + proton + Ubiquinol-8 in the cytosol. 3-Dimethylubiquinonol 3-methyltransferase (EC 2.1.1.64), no gene assigned.
- S-Adenosyl-L-homocysteine + proton + Menaquinone 7 → 2-Demethylmenaquinone 7 + S-Adenosyl-L-methionine in the cytosol. S-adenosylmethione:2-demthylmenaquinone methyltransferase (menaquinone 7), reversed (EC 2.1.1.163), no gene assigned.
- 2-Demethylmenaquinone 7 + Carbon dioxide + Nicotinamide adenine dinucleotide - reduced + Diphosphate → 1,4-Dihydroxy-2-naphthoate + all-trans-Heptaprenyl diphosphate + Nicotinamide adenine dinucleotide in the cytosol. 1,4-dihydroxy-2-naphthoate polyprenyltransferase (EC 2.5.1.74), no gene assigned.
- 1,4-Dihydroxy-2-naphthoate + proton + all-trans-Octaprenyl diphosphate → 2-Demethylmenaquinol 8 + Carbon dioxide + Diphosphate in the cytosol. 1,4-dihydroxy-2-naphthoate octaprenyltransferase (EC 2.5.1.74), no gene assigned.
- 2-Demethylmenaquinone 8 + S-Adenosyl-L-methionine → S-Adenosyl-L-homocysteine + proton + Menaquinone 8 in the cytosol. S-adenosylmethione:2-demthylmenaquinone methyltransferase (menaquinone 8), no gene assigned.
- 2-Oxoglutarate + proton + Isochorismate ⇌ 2-Succinyl-6-hydroxy-2,4-cyclohexadiene-1-carboxylate + Carbon dioxide + Pyruvate in the cytosol. 2 succinyl 6 hydroxy 2 4 cyclohexadiene 1 carboxylate synthase (EC 4.2.99.20, 2.2.1.9), no gene assigned.
- 2-Succinyl-6-hydroxy-2,4-cyclohexadiene-1-carboxylate → Water + o-Succinylbenzoate in the cytosol. O-succinylbenzoate-CoA synthase (EC 4.2.1.-), no gene assigned.
- ATP + Coenzyme A + o-Succinylbenzoate → AMP + Diphosphate + O-Succinylbenzoyl-CoA in the cytosol. o-succinylbenzoate-CoA ligase (EC 6.2.1.26), no gene assigned.
- O-Succinylbenzoyl-CoA → Coenzyme A + 1,4-Dihydroxy-2-naphthoate in the cytosol. naphthoate synthase (EC 4.1.3.36), no gene assigned.
- chorismate ⇌ Isochorismate in the cytosol. isochorismate synthase (EC 5.4.99.6), no gene assigned.

Subsystem: Ubiquinone and other terpenoid-quinone biosynthesis